Lif
Organism: Rattus norvegicus (translated from human by orthology)
Modification: phosphorylation
Evidence: text mining, prediction, high-throughput screens or automatic expansion of pathway diagrams; not curated as such by hand; the effect may be indirect

Proteins and sites reported downstream:
- Akt1: Ser473 [Sparser; PMID 20576936]
- Dapk3: Thr265 [REACH; PMID 16325270]
- NP+001101811: Ser757 [REACH; PMID 26775702]
- Stap2: Tyr250 [REACH, Sparser; PMID 17368569, 17512498]
- Stat1: Tyr701 [REACH; PMID 23122949, 28430601]; Ser727 [REACH; PMID 23122949]
- Stat3: Tyr705 [REACH, Sparser; PMID 12487370, 12494267, 19109898, 19345330, 20624457, 22366233, 22511936, 22905257, 22939972, 23856028, 24288470, 24302476, 26406371, 28430601, 29330478, 33144502, 33332446]; Ser727 [REACH, Sparser; PMID 19109898, 19345330, 20221422, 21793804, 22142222, 22939972, 23122949, 23856028, 24288470]